MapMan bin: RNA biosynthesis > transcriptional regulation > transcription factor (TUB)
Species: Zea mays
Database: MapMan bin assignment (MapMan store resource 537)
Identifier: 15.5.21
Parent bin: RNA biosynthesis > transcriptional regulation

Genes assigned to this bin (18):
Zm00001d038310, LOC100193930, LOC103640206, LOC100281288, Zm00001d039784, LOC100191903, LOC100501242, LOC100284076, Zm00001d007106, LOC100282475, Zm00001d029092, Zm00001d033948, LOC100193169, LOC100273859, LOC100193706, Zm00001d012373, LOC100273081, LOC100191954
